Protoporphyrin-IX biosynthesis in Paenibacillus beijingensis

Class: Porphyrin-containing compound metabolism. Proteins placed by automatic annotation (unreviewed entries).

Sub-pathway: 5-aminolevulinate from L-glutamyl-tRNA(Glu)
Step 1 of 2: glutamyl-tRNA reductase (EC 1.2.1.70). Genes: hemA (VN24_17645, A0A0D5NLK9)
  (S)-4-amino-5-oxopentanoate + tRNA(Glu) + NADP(+) = L-glutamyl-tRNA(Glu) + NADPH + H(+) [RHEA:12344]
Step 2 of 2: glutamate-1-semialdehyde 2,1-aminomutase (EC 5.4.3.8). Genes: hemL (VN24_07010, A0A0D5NGI2), hemL (VN24_17675, A0A0D5NR63)
  (S)-4-amino-5-oxopentanoate = 5-aminolevulinate [RHEA:14265]

Sub-pathway: coproporphyrinogen-III from 5-aminolevulinate
Step 1 of 4: porphobilinogen synthase (EC 4.2.1.24). Genes: VN24_17670 (A0A0D5NLL4)
  2 5-aminolevulinate = porphobilinogen + 2 H2O + H(+) [RHEA:24064]
Step 4 of 4: uroporphyrinogen decarboxylase (EC 4.1.1.37). Genes: hemE (VN24_00565, A0A0D5NR50)
  uroporphyrinogen III + 4 H(+) = coproporphyrinogen III + 4 CO2 [RHEA:19865]
